Organism: Limnovirga soli. Proteins placed by automatic annotation (unreviewed entries).

Sub-pathway: 3-deoxy-D-manno-octulosonate from D-ribulose 5-phosphate
Step 2 of 3: 3-deoxy-8-phosphooctulonate synthase (EC 2.5.1.55). Genes: kdsA (GD597_04795, A0A8J8JVY7)
  D-arabinose 5-phosphate + phosphoenolpyruvate + H2O = 3-deoxy-alpha-D-manno-2-octulosonate-8-phosphate + phosphate [RHEA:14053]

Pathway: 3-deoxy-D-manno-octulosonate biosynthesis (carbohydrate biosynthesis) in Limnovirga soli.
